A KEGG organism pathway
Organism: Janibacter terrae (Prokaryotes > Bacteria > Actinomycetota > Janibacter)
Genes are placed on KEGG's reference pathway by orthology. The organism may not use every step.
Only part of this genome's gene assignments is listed here.

## Reaction sequence 1
Step 1: UMP <=> UDP. ATP + UMP <=> ADP + UDP (R00158, EC 2.7.4.22). Catalysed by uridylate kinase: pyrH (V3C34_07955).
Step 2: UDP <=> UTP. ATP + UDP <=> ADP + UTP (R00156, EC 2.7.4.6). Catalysed by nucleoside-diphosphate kinase: ndk (V3C34_13465).
Step 3: UTP => CTP. ATP + UTP + Ammonia <=> ADP + Orthophosphate + CTP (R00571, EC 6.3.4.2). Catalysed by CTP synthase: V3C34_11960. Alternatively: ATP + UTP + L-Glutamine + H2O <=> ADP + Orthophosphate + CTP + L-Glutamate (R00573, EC 6.3.4.2). Catalysed by CTP synthase: V3C34_11960.
Step 4: CTP <=> CDP. ATP + CDP <=> ADP + CTP (R00570, EC 2.7.4.6). Catalysed by nucleoside-diphosphate kinase: ndk.

## Reaction sequence 2 (genes listed for only part of it)
Step 1: L-Glutamine => Carbamoyl phosphate. 2 ATP + L-Glutamine + HCO3- + H2O <=> 2 ADP + Orthophosphate + L-Glutamate + Carbamoyl phosphate (R00575, EC 6.3.5.5). Catalysed by carbamoyl-phosphate synthase large subunit: carB (V3C34_11800); carbamoyl-phosphate synthase small subunit: carA (V3C34_11805).
Step 2: Carbamoyl phosphate => N-Carbamoyl-L-aspartate. Reaction R01397.
Step 3: N-Carbamoyl-L-aspartate <=> (S)-Dihydroorotate. (S)-Dihydroorotate + H2O <=> N-Carbamoyl-L-aspartate (R01993, EC 3.5.2.3). Catalysed by dihydroorotase: V3C34_11810.
Step 4: (S)-Dihydroorotate <=> Orotate. (S)-Dihydroorotate + NAD+ <=> Orotate + H+ + NADH (R01869, EC 1.3.1.14). Catalysed by dihydroorotate dehydrogenase (NAD+) catalytic subunit: V3C34_11790.
Step 5: Orotate + 5-Phospho-alpha-D-ribose 1-diphosphate <=> Orotidine 5'-phosphate. Orotidine 5'-phosphate + Diphosphate <=> Orotate + 5-Phospho-alpha-D-ribose 1-diphosphate (R01870, EC 2.4.2.10). Catalysed by orotate phosphoribosyltransferase: pyrE (V3C34_00550).
Step 6: Orotidine 5'-phosphate => UMP. Orotidine 5'-phosphate <=> UMP + CO2 (R00965, EC 4.1.1.23). Catalysed by orotidine-5'-phosphate decarboxylase: pyrF (V3C34_11785).

## Reaction sequence 3 (genes listed for only part of it)
Step 1: UDP => dUDP. Reaction R02018.
Step 2: dUDP <=> dUTP. ATP + dUDP <=> ADP + dUTP (R02331, EC 2.7.4.6). Catalysed by nucleoside-diphosphate kinase: ndk.
Step 3: dUTP => dUMP. dUTP + H2O <=> dUMP + Diphosphate (R02100, EC 3.6.1.23). Catalysed by dUTP diphosphatase: dut (V3C34_09840).
Step 4: dUMP => dTMP. Reaction R02101 or R06613.
Step 5: dTMP => dTDP. ATP + dTMP <=> ADP + dTDP (R02094, EC 2.7.4.9). Catalysed by dTMP kinase: tmk (V3C34_16815).
Step 6: dTDP <=> dTTP. ATP + dTDP <=> ADP + dTTP (R02093, EC 2.7.4.6). Catalysed by nucleoside-diphosphate kinase: ndk.

## Further reactions
* Uracil => UMP. UMP + Diphosphate <=> Uracil + 5-Phospho-alpha-D-ribose 1-diphosphate (R00966, EC 2.4.2.9). Catalysed by uracil phosphoribosyltransferase: upp (V3C34_17240); pyrimidine operon attenuation protein / uracil phosphoribosyltransferase: pyrR (V3C34_11820).
* dUMP => dUDP. ATP + dUMP <=> ADP + dUDP (R02098, EC 2.7.4.9). Catalysed by dTMP kinase: tmk.
* Deoxyuridine => dUMP. ATP + Deoxyuridine <=> ADP + dUMP (R02099, EC 2.7.1.21). Catalysed by thymidine kinase: V3C34_09815.
* Thymidine => dTMP. ATP + Thymidine <=> ADP + dTMP (R01567, EC 2.7.1.21). Catalysed by thymidine kinase: V3C34_09815.
* CMP <=> CDP. ATP + CMP <=> ADP + CDP (R00512, EC 2.7.4.25). Catalysed by CMP/dCMP kinase: cmk (V3C34_10435).
* dCDP <=> dCTP. ATP + dCDP <=> ADP + dCTP (R02326, EC 2.7.4.6). Catalysed by nucleoside-diphosphate kinase: ndk.
* dCMP <=> dCDP. ATP + dCMP <=> ADP + dCDP (R01665, EC 2.7.4.25). Catalysed by CMP/dCMP kinase: cmk.
* 2'-Deoxy-5-hydroxymethylcytidine-5'-diphosphate => 2'-Deoxy-5-hydroxymethylcytidine-5'-triphosphate. 2'-Deoxy-5-hydroxymethylcytidine-5'-diphosphate + ATP <=> 2'-Deoxy-5-hydroxymethylcytidine-5'-triphosphate + ADP (R00139, EC 2.7.4.6). Catalysed by nucleoside-diphosphate kinase: ndk.
* Deoxycytidine => Deoxyuridine. Deoxycytidine + H2O <=> Deoxyuridine + Ammonia (R02485, EC 3.5.4.5). Catalysed by cytidine deaminase: V3C34_15240.
* dCTP => dUTP. dCTP + H2O <=> dUTP + Ammonia (R02325, EC 3.5.4.13). Catalysed by dCTP deaminase: dcd (V3C34_00005).
* Cytidine => Uridine. Cytidine + H2O <=> Uridine + Ammonia (R01878, EC 3.5.4.5). Catalysed by cytidine deaminase: V3C34_15240.

This pathway is Pyrimidine metabolism - Janibacter terrae.
KEGG pathway jtr00240
Class: Metabolism > Nucleotide metabolism

## Modules complete in this genome
* Pyrimidine ribonucleotide biosynthesis, UMP => UDP/UTP,CDP/CTP (M00052)
